Organism: Eucalyptus grandis
Source: EgrandisCyc enzyme list, placed on PMN pathways by enzyme name (computationally predicted pathway/genome database)
The source copy stores no step order; order and directions below are inferred from shared metabolites.

Steps:
1. H2O + 3-phospho-D-glycerate => D-glycerate + phosphate (EC 3.1.3.38; location: periplasm (sensu Gram-negative Bacteria))
   no enzyme is linked to this step in the database
2. D-glycerate + NAD(P)+ <=> hydroxypyruvate + NAD(P)H + H+ (EC 1.1.1.81)
   enzyme: hydroxypyruvate reductase, encoded by Eucgr.E01339, Eucgr.E01342, Eucgr.E01349, Eucgr.E01341, Eucgr.D01947, Eucgr.D01946, Eucgr.F04070, Eucgr.F03036, Eucgr.E01340, Eucgr.E01347, Eucgr.E01337, Eucgr.E01346, Eucgr.I01423
3. glycine + hydroxypyruvate <=> glyoxylate + L-serine (EC 2.6.1.45)
   enzyme: serine-glyoxylate aminotransferase, encoded by Eucgr.B03720
4. L-alanine + hydroxypyruvate <=> pyruvate + L-serine (EC 2.6.1.51)
   no enzyme is linked to this step in the database
   follows step 2

Genes (14): Eucgr.E01339, Eucgr.E01342, Eucgr.E01349, Eucgr.E01341, Eucgr.D01947, Eucgr.D01946, Eucgr.F04070, Eucgr.F03036, Eucgr.E01340, Eucgr.E01347, Eucgr.E01337, Eucgr.E01346, Eucgr.I01423, Eucgr.B03720

This is the pathway L-serine biosynthesis II

Identifier: PWY-8011
Synonyms: glycerate–serine pathway
Pathway class: L-serine Biosynthesis
Linked pathways: 3-phospho-D-glycerate -> glycolysis IV (plant cytosol)
Expected taxonomic range: Viridiplantae
Expected taxonomic range: Viridiplantae
References: PMID 29593770, 10970181, 9177031, 21205613, 23098902, 13385257, 4315933

Summary (from the reference record of this pathway):
General Background L-serine biosynthesis is a major metabolic pathway in many organisms. Its end product, L-serine, is not only used in protein synthesis, but also as a precursor for the biosynthesis of glycine, cysteine, tryptophan, and phospholipids. In addition, it directly or indirectly serves as a source of one-carbon units for the biosynthesis of various compounds. Three different L-serine biosynthetic pathways operate in plants. The best studied pathway occurs in relation to photorespiration, where serine is formed from two molecules of glycine. Another pathway, which operates in plastids and forms 3-phosphooxypyruvate as an intermediate, is described in L-serine biosynthesis I. The third pathway, described here, is initiated in the cytosol and involves a (R)-glycerate intermediate. Sbout This Pathway The glycerate–serine pathway is initiated in the cytosol by the enzyme EC 3.1.3.38, 3-phosphoglycerate phosphatase (PGA phosphatase). This enzyme, which has been described in 1971 [PMID 10970181], has not been studied since and the gene encoding it is not known yet. The enzyme has a broad specificity, but 3-phospho-D-glycerate is its preferred substrate. It is confined to the cytosol and is active at low pH (optimum pH 5.9). Its activity was found high in a C4 plant (sorghum), where serine formation via the photorespiratory pathway is very limited due to a low or absent photorespiration. So far PGA phosphatase has only been reported from plants. The second step of the pathway is catalyzed by isoforms of glycerate dehydrogenase/hydroxypyruvate reductases (HPRs). Three isoforms of hydroxypyruvate reductase have been described in plants - a peroxisomal form (HPR1) [PMID 9177031], a cytosolic form (HPR2) [PMID 3548703, 3281657, 16667010, 2039466, 18952776], and a plastidal form (HPR3) [PMID 16666441, 21205613]. While the cytosolic isoform is the most relevant to this cytosolic pathway, it is not impossible that the pathway occurs under certain conditions also in the peroxisome or plastid [PMID 29593770]. Enzymes catalyzing the last step of the pathway, aminotransferases that form L-serine from hydroxypyruvate, exist in the peroxisome, cytosol and plastid [PMID 21205613]. The reaction can proceed with either L-alanine (EC 2.6.1.51, serine—pyruvate transaminase) or glycine (EC 2.6.1.45, serine—glyoxylate transaminase) as the amino group donor. The Arabidopsis enzyme AGT1, which is classified as EC 2.6.1.14, asparagine—oxo-acid transaminase, can transaminate hydroxypyruvate using L-alanine, L-asparagine, glycine and other amino acids [PMID 23098902]. While the first enzyme of the pathway has so far been described only from plants, the later steps of the pathway, resulting in the production of L-serine from (R)-glycerate, have been described from animals [PMID 13385257] and bacteria [PMID 4315933].
